RNA processing > organelle machinery > RNA modification > C-to-U RNA editing
Spirodela polyrhiza, MapMan bin assignment (PLAZA 5.0)

Identifier: 16.11.3.3
Parent bin: RNA processing > organelle machinery > RNA modification
Child terms with annotated genes: RNA processing > organelle machinery > RNA modification > C-to-U RNA editing > RNA editing factor (MORF) (5); RNA processing > organelle machinery > RNA modification > C-to-U RNA editing > RNA editing factor (ORRM) (5); RNA processing > organelle machinery > RNA modification > C-to-U RNA editing > RNA editing factor (OZ) (5); RNA processing > organelle machinery > RNA modification > C-to-U RNA editing > PPR-type RNA editing factor activities (58); RNA processing > organelle machinery > RNA modification > C-to-U RNA editing > RNA editing co-factor (WTG1) (1)

RNA processing > organelle machinery > RNA modification > C-to-U RNA editing > RNA editing factor (MORF) (5):
- Spipo0G0068100
- Spipo0G0075200
- Spipo17G0047400
- Spipo26G0018000
- Spipo8G0011200

RNA processing > organelle machinery > RNA modification > C-to-U RNA editing > RNA editing factor (ORRM) (5):
Spipo2G0085700 Spipo32G0008100 Spipo4G0007600 Spipo4G0048400 Spipo9G0017200

RNA processing > organelle machinery > RNA modification > C-to-U RNA editing > RNA editing factor (OZ) (5):
- Spipo22G0011500
- Spipo20G0017200
- Spipo15G0035400
- Spipo6G0056300
- Spipo3G0013900

RNA processing > organelle machinery > RNA modification > C-to-U RNA editing > PPR-type RNA editing factor activities (58):
- Spipo8G0016800
- Spipo3G0076500
- Spipo29G0006000
- Spipo12G0048300
- Spipo15G0007600
- Spipo0G0141000
- Spipo0G0080500
- Spipo1G0054900
- Spipo2G0019700
- Spipo3G0096900
- Spipo12G0014800
- Spipo5G0078000
- Spipo21G0010800
- Spipo5G0005300
- Spipo3G0022100
- Spipo4G0101700
- Spipo22G0011800
- Spipo9G0007500
- Spipo3G0015100
- Spipo3G0052400
- Spipo10G0019700
- Spipo7G0022800
- Spipo15G0025900
- Spipo21G0028800
- Spipo1G0044700
- Spipo6G0013100
- Spipo0G0053100
- Spipo11G0000100
- Spipo11G0063500
- Spipo19G0011800
- Spipo4G0029900
- Spipo4G0096400
- Spipo1G0022800
- Spipo13G0019900
- Spipo21G0008200
- Spipo2G0059800
- Spipo1G0104100
- Spipo28G0018900
- Spipo12G0038700
- Spipo2G0063100
- Spipo13G0020500
- Spipo27G0020800
- Spipo2G0111300
- Spipo13G0000600
- Spipo1G0089800
- Spipo9G0047800
- Spipo1G0048500
- Spipo0G0021700
- Spipo5G0057100
- Spipo4G0024600
- Spipo2G0013200
- Spipo15G0007000
- Spipo32G0004400
- Spipo21G0004300
- Spipo5G0067000
- Spipo0G0034900
- Spipo9G0056900
- Spipo21G0030700

RNA processing > organelle machinery > RNA modification > C-to-U RNA editing > RNA editing co-factor (WTG1) (1):
- Spipo8G0049800
